One subsystem of Gut microbiome atlas model msp_1121, a genome-scale metabolic model of unclassified Lachnospiraceae (metagenomic species pangenome msp_1121): 48 reactions.
The model file names no subsystems; reactions are grouped by the subsystem or pathway that their identifiers have in BiGG, VMH, KEGG or MetaCyc, so a group may be only a fragment of its pathway.

- ATP + Acetyl-CoA + H2CO3 <-> ADP + Phosphate + H+ + Malonyl-CoA in the cytosol. Acetyl-CoA:carbon-dioxide ligase (ADP-forming) (EC 6.4.1.2), no gene assigned.
- Malonyl-CoA + ACP <-> CoA + Malonyl-acyl-carrierprotein- in the cytosol. malonyl-ACP:[acyl-carrier-protein] transferase (EC 2.3.1.0, 2.3.1.39, 2.3.1.85, 2.3.1.86), no gene assigned.
- H+ + Octanoyl-ACP + Malonyl-acyl-carrierprotein- -> CO2 + 3-oxodecanoyl-acp + ACP in the cytosol. Octanoyl-[acyl-carrier protein]:malonyl-[acyl-carrier-protein] (EC 2.3.1.41, 2.3.1.85, 2.3.1.86, 2.3.1.179, 2.3.1.180), no gene assigned.
- NADPH + H+ + 3-oxodecanoyl-acp -> NADP + (R)-3-Hydroxydecanoyl-[acyl-carrier protein] in the cytosol. (3R)-3-Hydroxydecanoyl-[acyl-carrier-protein]:NADP+ oxidoreductase (EC 1.1.1.100, 2.3.1.85, 2.3.1.86), no gene assigned.
- (R)-3-Hydroxydecanoyl-[acyl-carrier protein] <-> H2O + (2E)-Decenoyl-[acp] in the cytosol. (3R)-3-Hydroxybutanoyl-[acyl-carrier-protein] hydro-lyase (EC 2.3.1.85, 2.3.1.86, 4.2.1.58, 4.2.1.60, 4.2.1.61), no gene assigned.
- NADH + H+ + (2E)-Decenoyl-[acp] -> NAD + Decanoyl-ACP in the cytosol. Decanoyl-[acyl-carrier protein]:malonyl-CoA (EC 1.3.1.9, 2.3.1.86), no gene assigned.
- H+ + Decanoyl-ACP + Malonyl-acyl-carrierprotein- -> CO2 + 3-oxododecanoyl-acp + ACP in the cytosol. Decanoyl-[acyl-carrier protein]:malonyl-[acyl-carrier-protein] (EC 2.3.1.41, 2.3.1.85, 2.3.1.86, 2.3.1.179, 2.3.1.180), no gene assigned.
- NADPH + H+ + 3-oxododecanoyl-acp -> NADP + D-3-Hydroxydodecanoyl-[acp] in the cytosol. (3R)-3-Hydroxydodecanoyl-[acyl-carrier-protein]:NADP+ oxidoreductase (EC 1.1.1.100, 2.3.1.85, 2.3.1.86), no gene assigned.
- D-3-Hydroxydodecanoyl-[acp] <-> H2O + (2E)-Dodecenoyl-[acp] in the cytosol. (3R)-3-Hydroxybutanoyl-[acyl-carrier-protein] hydro-lyase (EC 2.3.1.85, 2.3.1.86, 4.2.1.58, 4.2.1.60, 4.2.1.61), no gene assigned.
- NADH + H+ + (2E)-Dodecenoyl-[acp] -> NAD + Dodecanoyl-ACP in the cytosol. Dodecanoyl-[acyl-carrier protein]:malonyl-CoA (EC 1.3.1.9, 2.3.1.86), no gene assigned.
- H+ + Dodecanoyl-ACP + Malonyl-acyl-carrierprotein- -> CO2 + 3-oxotetradecanoyl-acp + ACP in the cytosol. dodecanoyl-[acyl-carrier-protein]:malonyl-[acyl-carrier-protein] (EC 2.3.1.41, 2.3.1.85, 2.3.1.86, 2.3.1.179, 2.3.1.180), no gene assigned.
- NADPH + H+ + 3-oxotetradecanoyl-acp -> NADP + HMA in the cytosol. (3R)-3-Hydroxytetradecanoyl-[acyl-carrier-protein]:NADP+ (EC 1.1.1.100, 2.3.1.85, 2.3.1.86), no gene assigned.
- HMA <-> H2O + (2E)-Tetradecenoyl-[acp] in the cytosol. (3R)-3-Hydroxypalmitoyl-[acyl-carrier-protein] hydro-lyase (EC 2.3.1.85, 2.3.1.86, 4.2.1.61), no gene assigned.
- NADH + H+ + (2E)-Tetradecenoyl-[acp] -> NAD + Myristoyl-ACP in the cytosol. Tetradecanoyl-[acyl-carrier protein]:malonyl-CoA (EC 1.3.1.9, 2.3.1.86), no gene assigned.
- H+ + Myristoyl-ACP + Malonyl-acyl-carrierprotein- -> CO2 + 3-oxohexadecanoyl-acp + ACP in the cytosol. Tetradecanoyl-[acyl-carrier protein]:malonyl-[acyl-carrier-protein] (EC 2.3.1.41, 2.3.1.85, 2.3.1.86, 2.3.1.179, 2.3.1.180), no gene assigned.
- NADPH + H+ + 3-oxohexadecanoyl-acp -> NADP + R-3-hydroxypalmitoyl-acyl-carrierprotein- in the cytosol. (3R)-3-Hydroxypalmitoyl-[acyl-carrier-protein]:NADP+ oxidoreductase (EC 1.1.1.100, 2.3.1.85, 2.3.1.86), no gene assigned.
- R-3-hydroxypalmitoyl-acyl-carrierprotein- <-> H2O + (2E)-Hexadecenoyl-[acp] in the cytosol. (3R)-3-Hydroxypalmitoyl-[acyl-carrier-protein] hydro-lyase (EC 2.3.1.85, 2.3.1.86, 4.2.1.61), no gene assigned.
- NADH + H+ + (2E)-Hexadecenoyl-[acp] -> NAD + hexadecanoyl-acp in the cytosol. Hexadecanoyl-[acyl-carrier protein]:malonyl-CoA (EC 1.3.1.9, 2.3.1.86), no gene assigned.
- H2O + hexadecanoyl-acp -> H+ + Palmitate + ACP in the cytosol. Oleoyl-[acyl-carrier-protein] hydrolase (EC 2.3.1.85, 3.1.2.14), no gene assigned.
- ATP + CoA + H+ + Palmitate -> PPi + AMP + Palmitoyl-CoA in the cytosol. Palmitate:CoA ligase (AMP-forming) (EC 6.2.1.3), no gene assigned.
- NADPH + H+ + (2E)-Hexadecenoyl-[acp] -> NADP + hexadecanoyl-acp in the cytosol. Hexadecanoyl-[acyl-carrier protein:malonyl-CoA (EC 1.3.1.10, 2.3.1.85), no gene assigned.
- H2O + Myristoyl-ACP -> H+ + Myristic acid + ACP in the cytosol. fatty-acyl-ACP hydrolase (EC 3.1.2.14), no gene assigned.
- NADPH + H+ + (2E)-Tetradecenoyl-[acp] -> NADP + Myristoyl-ACP in the cytosol. Tetradecanoyl-[acyl-carrier protein]:malonyl-CoA (EC 1.3.1.10, 2.3.1.85), no gene assigned.
- H2O + Dodecanoyl-ACP -> H+ + ddca + ACP in the cytosol. Dodecanoyl-[acyl-carrier-protein] hydrolase (EC 3.1.2.21, 3.1.2.14), no gene assigned.
- NADPH + H+ + (2E)-Dodecenoyl-[acp] -> NADP + Dodecanoyl-ACP in the cytosol. Dodecanoyl-[acyl-carrier protein]: malonyl-CoA (EC 1.3.1.10, 2.3.1.85), no gene assigned.
- H2O + Decanoyl-ACP -> H+ + Decanoate + ACP in the cytosol. fatty-acyl-ACP hydrolase (EC 3.1.2.14, 3.1.2.-), no gene assigned.
- NADPH + H+ + (2E)-Decenoyl-[acp] -> NADP + Decanoyl-ACP in the cytosol. Decanoyl-[acyl-carrier protein]:malonyl-CoA (EC 1.3.1.10, 2.3.1.85), no gene assigned.
- H+ + Butyryl-ACP + Malonyl-acyl-carrierprotein- -> CO2 + 3-Oxohexanoyl-[acp] + ACP in the cytosol. butyryl-[acyl-carrier protein]:malonyl-[acyl-carrier-protein] (EC 2.3.1.41, 2.3.1.85, 2.3.1.86, 2.3.1.179, 2.3.1.180), no gene assigned.
- NADPH + H+ + 3-Oxohexanoyl-[acp] -> NADP + D-3-Hydroxyhexanoyl-[acp] in the cytosol. (3R)-3-Hydroxyhexanoyl-[acyl-carrier-protein]:NADP+ oxidoreductase (EC 1.1.1.100, 2.3.1.85, 2.3.1.86), no gene assigned.
- D-3-Hydroxyhexanoyl-[acp] <-> H2O + (2E)-Hexenoyl-[acp] in the cytosol. (3R)-3-Hydroxybutanoyl-[acyl-carrier-protein] hydro-lyase (EC 2.3.1.85, 2.3.1.86, 4.2.1.58), no gene assigned.
- NADH + H+ + (2E)-Hexenoyl-[acp] -> NAD + Hexanoyl-ACP in the cytosol. Hexanoyl-[acyl-carrier protein]:malonyl-CoA (EC 1.3.1.9, 2.3.1.86), no gene assigned.
- H+ + Hexanoyl-ACP + Malonyl-acyl-carrierprotein- -> CO2 + 3-oxooctanoyl-acp + ACP in the cytosol. hexanoyl-[acyl-carrier protein]:malonyl-[acyl-carrier-protein] (EC 2.3.1.41, 2.3.1.85, 2.3.1.86, 2.3.1.179, 2.3.1.180), no gene assigned.
- NADPH + H+ + 3-oxooctanoyl-acp -> NADP + (R)-3-Hydroxyoctanoyl-[acyl-carrier protein] in the cytosol. (3R)-3-Hydroxyoctanoyl-[acyl-carrier-protein]:NADP+ oxidoreductase (EC 1.1.1.100, 2.3.1.85, 2.3.1.86), no gene assigned.
- (R)-3-Hydroxyoctanoyl-[acyl-carrier protein] <-> H2O + (2E)-Octenoyl-[acp] in the cytosol. (3R)-3-Hydroxybutanoyl-[acyl-carrier-protein] hydro-lyase (EC 2.3.1.85, 2.3.1.86, 4.2.1.58, 4.2.1.59, 4.2.1.61), no gene assigned.
- NADH + H+ + (2E)-Octenoyl-[acp] -> NAD + Octanoyl-ACP in the cytosol. Octanoyl-[acyl-carrier protein]:malonyl-CoA (EC 1.3.1.9, 2.3.1.86), no gene assigned.
- H2O + Octanoyl-ACP -> H+ + octanoate + ACP in the cytosol. fatty-acyl-ACP hydrolase (EC 3.1.2.14, 3.1.2.-), no gene assigned.
- NADPH + H+ + (2E)-Octenoyl-[acp] -> NADP + Octanoyl-ACP in the cytosol. Octanoyl-[acyl-carrier protein]:malonyl-CoA (EC 1.3.1.10, 2.3.1.85), no gene assigned.
- NADPH + H+ + (2E)-Hexenoyl-[acp] -> NADP + Hexanoyl-ACP in the cytosol. Hexanoyl-[acyl-carrier protein]:oxoacyl- and enoyl-reducing and (EC 1.3.1.10, 2.3.1.85), no gene assigned.
- H+ + Malonyl-acyl-carrierprotein- + Acetyl-ACP -> CO2 + Acetoacetyl-ACP + ACP in the cytosol. Acyl-[acyl-carrier-protein]:malonyl-[acyl-carrier-protein] (EC 2.3.1.41, 2.3.1.85, 2.3.1.86, 2.3.1.179, 2.3.1.180), no gene assigned.
- NADP + (R)-3-Hydroxybutanoyl-[acyl-carrier protein] <-> NADPH + H+ + Acetoacetyl-ACP in the cytosol. (3R)-3-Hydroxybutanoyl-[acyl-carrier protein]:NADP+ oxidoreductase (EC 1.1.1.100, 2.3.1.85, 2.3.1.86), no gene assigned.
- (R)-3-Hydroxybutanoyl-[acyl-carrier protein] <-> H2O + But-2-enoyl-[acyl-carrier protein] in the cytosol. (3R)-3-Hydroxybutanoyl-[acyl-carrier-protein] hydro-lyase (EC 4.2.1.58), no gene assigned.
- NADH + H+ + But-2-enoyl-[acyl-carrier protein] -> NAD + Butyryl-ACP in the cytosol. Butyryl-[acyl-carrier protein]:malonyl-CoA (EC 1.3.1.9, 2.3.1.86), no gene assigned.
- NADPH + H+ + But-2-enoyl-[acyl-carrier protein] -> NADP + Butyryl-ACP in the cytosol. Butyryl-[acyl-carrier protein]:malonyl-CoA (EC 1.3.1.10), no gene assigned.
- H2O + Octadecenoyl-ACP -> H+ + Oleate + ACP in the cytosol. Oleoyl-[acyl-carrier-protein] hydrolase (EC 3.1.2.14), no gene assigned.
- NADPH + H+ + 3-Oxostearoyl-[acp] -> NADP + 3-Hydroxystearoyl-[acp] in the cytosol. 3oxoacyl-acp reductase (c18:0) (EC 1.1.1.100), no gene assigned.
- H2O + (2E)-Octadecenoyl-[acp] -> 3-Hydroxystearoyl-[acp] in the cytosol. 3hydroxyacyl-acp dehydratase (c18:0) (EC 4.2.1.-), no gene assigned.
- NADH + H+ + (2E)-Octadecenoyl-[acp] -> NAD + Stearoyl-[acyl-carrier protein] in the cytosol. rxn07579 (EC 1.3.1.-), no gene assigned.
- H2O + Octadecanoyl-ACP -> H+ + ocdca + ACP in the cytosol. fatty-acyl-ACP hydrolase (EC 3.1.2.14), no gene assigned.

Subsystem: Fatty acid biosynthesis